Organism: Methanococcoides burtonii DSM 6242. Proteins placed by automatic annotation (unreviewed entries).

Sub-pathway: L-serine from 3-phospho-D-glycerate
Step 1 of 3: phosphoglycerate dehydrogenase (EC 1.1.1.95). Genes: serA (Mbur_2385, Q12TJ0)
  (2R)-3-phosphoglycerate + NAD(+) = 3-phosphooxypyruvate + NADH + H(+) [RHEA:12641]

Not placed at a step:
Other members. Genes: Mbur_0935 (Q12XE9)

Pathway: L-serine biosynthesis (amino-acid biosynthesis) in Methanococcoides burtonii DSM 6242.
